salvigenin biosynthesis

Organism: Quercus suber
Source: CorkoakCyc enzyme list, placed on PMN pathways by enzyme name (computationally predicted pathway/genome database)

Identifier: PWY-7325
Pathway class: Flavone Biosynthesis
Linked pathways: naringenin -> flavonoid biosynthesis
Evidence in the reference record: computational

Summary (from the reference record of this pathway):
Salvigenin is a flavonoid found in sweet basil (Ocimum basilicum) and numerous other plant species [PMID 20804824, 21893325, 22923679]. Flavonoids are found throughout the plant kingdom where they play diverse and important physiological roles [PMID 21880658]. Many of these structurally diverse compounds also have an impact on human health and the enzymes involved in their production are attractive candidates for metabolic engineering [PMID 21732240]. Notably, salvigenin has neuroprotective effects, likely due to its antioxidant activity [PMID 22899171]. Flavone metabolism in basil appears to occur in complex manner. While apigenin appears to be a general precursor of this pathway multiple routes with varying orders of hydroxylation and methylation seem to be involved in the production of salvigenin [PMID 23184958]. A similar pattern is found in the downstream nevadensin biosynthesis pathway [PMID 23747095]. Both of these pathways take place in the peltate trichomes on basil leaves [PMID 23184958]. The pathway has been delineated based on the experimental approach of integrating biochemical, metabolic and transcript data which provide insights into substrate preferences for the various O-methyltransferases and metabolite fluxes within the metabolic network of salvigenin biosynthesis. The occurrence and availability of accumulating intermediates (genkwanin, apigenin-7,4'-dimethyl ether, ladanein, cirsimaritin and salvigenin) and key compounds such as apigenin and scutellarein 7-methyl ether obtained from metabolite profiles in connection with substrate affinities of 7-O (FOMT1+2), 6-O (FOMT4+6), and 4'-O-methyltransferases (FOMT3+5) directs the order of the metabolite decoration with methyl and hydroxyl groups in this pathway and indicates the most favorable biosynthetic route [PMID 22923679].

Reactions in order:
1. (2S)-naringenin + dioxygen + NADPH => apigenin + NADP+ + 2 H2O (EC 1.14.13; RXN-7650)
   enzyme: apigenin synthase, encoded by LOC111983911
2. S-adenosyl-L-methionine + apigenin => S-adenosyl-L-homocysteine + genkwanin (EC 2.1.1; RXN-14661)
   no enzyme is linked to this step in the database
3. genkwanin + dioxygen + NADPH + H+ => scutellarein 7-methyl ether + H2O + NADP+ (EC 1.14.13; RXN-14748)
   enzyme: genkwanin 6-hydroxylase, encoded by LOC111991769, LOC112006794, LOC112006796, LOC112006798, LOC112006820, LOC112006827, LOC112006830, LOC112023568, LOC112023929, LOC112023940, LOC111994672, LOC111994675, LOC112030939, LOC112011604, LOC112011699, LOC112012338, LOC112035855, LOC112000977
4. S-adenosyl-L-methionine + scutellarein 7-methyl ether => cirsimaritin + S-adenosyl-L-homocysteine + H+ (EC 2.1.1; RXN-15528)
   no enzyme is linked to this step in the database
5. S-adenosyl-L-methionine + cirsimaritin => salvigenin + S-adenosyl-L-homocysteine + H+ (EC 2.1.1; RXN-15530)
   no enzyme is linked to this step in the database
6. S-adenosyl-L-methionine + scutellarein 7-methyl ether => ladanein + S-adenosyl-L-homocysteine + H+ (EC 2.1.1; RXN-15529)
   no enzyme is linked to this step in the database
   follows step 3
7. S-adenosyl-L-methionine + genkwanin => H+ + apigenin-7,4'-dimethyl ether + S-adenosyl-L-homocysteine (EC 2.1.1; RXN-14750)
   no enzyme is linked to this step in the database
   follows step 2
8. apigenin-7,4'-dimethyl ether + dioxygen + NADPH + H+ => ladanein + H2O + NADP+ (EC 1.14.13; RXN-14751)
   enzyme: apigenin-7,4'-dimethyl ether 6-hydroxylase, encoded by LOC111991769, LOC112006794, LOC112006796, LOC112006798, LOC112006820, LOC112006827, LOC112006830, LOC112023568, LOC112023929, LOC112023940, LOC111994672, LOC111994675, LOC112030939, LOC112011604, LOC112011699, LOC112012338, LOC112035855, LOC112000977
9. S-adenosyl-L-methionine + ladanein => H+ + salvigenin + S-adenosyl-L-homocysteine (EC 2.1.1; RXN-14752)
   no enzyme is linked to this step in the database
   follows step 6, 7

Genes (19): LOC111983911, LOC111991769, LOC112006794, LOC112006796, LOC112006798, LOC112006820, LOC112006827, LOC112006830, LOC112023568, LOC112023929, LOC112023940, LOC111994672, LOC111994675, LOC112030939, LOC112011604, LOC112011699, LOC112012338, LOC112035855, LOC112000977
